One subsystem of AGORA2 Enterobacter cloacae ERR2221157, a genome-scale metabolic model of Enterobacter cloacae ERR2221157, version 2.01: 24 reactions and 20 genes.

reaction | equation | compartment | EC | gene rule | PMID
1,4-beta-D-Glucan glucohydrolase | cellobiose + H2O -> 2 D-glucose | cytosol | 3.2.1.21 | ERR2221157.contigs.RAST.CDS.1276 or ERR2221157.contigs.RAST.CDS.3004 or ERR2221157.contigs.RAST.CDS.2973 | -
beta-glucosidase (methyl-alpha-D-glucoside) | H2O + alpha-Methyl-D-glucoside <-> D-glucose + methanol | cytosol | 3.2.1.21 | ERR2221157.contigs.RAST.CDS.3004 or ERR2221157.contigs.RAST.CDS.2973 or ERR2221157.contigs.RAST.CDS.1276 | -
beta-glucosidase | H2O + beta-Methylglucoside <-> D-glucose + methanol | cytosol | 3.2.1.21 | ERR2221157.contigs.RAST.CDS.2973 or ERR2221157.contigs.RAST.CDS.3004 or ERR2221157.contigs.RAST.CDS.1276 | -
Maltose phosphorylase | Maltose + phosphate <-> beta D-Glucose 1-phosphate + D-glucose | cytosol | 2.4.1.8 | ERR2221157.contigs.RAST.CDS.4227 and ERR2221157.contigs.RAST.CDS.4227 | -
alpha,alpha-Trehalose:orthophosphate beta-D-glucosyltransferase | phosphate + Trehalose <-> beta D-Glucose 1-phosphate + D-glucose | cytosol | 2.4.1.64 | ERR2221157.contigs.RAST.CDS.4227 and ERR2221157.contigs.RAST.CDS.4227 | -
beta-fructofuranosidase | H2O + Sucrose 6-phosphate -> D-Fructose + D-Glucose 6-phosphate | cytosol | 3.2.1.26 | - | -
alpha,alpha-trehalose-phosphate synthase (UDP-forming) | D-Glucose 6-phosphate + UDPglucose -> H+ + alpha,alpha-Trehalose 6-phosphate + UDP | cytosol | 2.4.1.15 | ERR2221157.contigs.RAST.CDS.3885 | -
trehalose-6-phosphate hydrolase | H2O + alpha,alpha-Trehalose 6-phosphate -> D-Glucose 6-phosphate + D-glucose | cytosol | 3.2.1.93 | ERR2221157.contigs.RAST.CDS.1534 | -
trehalose-phosphatase | H2O + alpha,alpha-Trehalose 6-phosphate -> phosphate + Trehalose | cytosol | 3.1.3.12 | ERR2221157.contigs.RAST.CDS.3884 | -
maltose trehalose isomerase | Trehalose <-> Maltose | cytosol | 5.4.99.16 | ERR2221157.contigs.RAST.CDS.4460 | -
Amylomaltase (maltotriose) | Maltose + maltotriose -> D-glucose + Maltotetraose | cytosol | 2.4.1.25 | ERR2221157.contigs.RAST.CDS.631 | -
Amylomaltase (maltotetraose) | Maltose + Maltotetraose -> D-glucose + maltopentaose | cytosol | 2.4.1.25 | ERR2221157.contigs.RAST.CDS.631 | -
Amylomaltase (maltopentaose) | Maltose + maltopentaose -> D-glucose + Maltohexaose | cytosol | 2.4.1.25 | ERR2221157.contigs.RAST.CDS.631 | -
Amylomaltase (maltohexaose) | Maltose + Maltohexaose -> D-glucose + maltoheptaose | cytosol | 2.4.1.25 | ERR2221157.contigs.RAST.CDS.631 | -
Maltodextrin phosphorylase (maltoheptaose) | maltoheptaose + phosphate <-> D-Glucose 1-phosphate + Maltohexaose | cytosol | 2.4.1.1 | ERR2221157.contigs.RAST.CDS.630 | -
Maltodextrin phosphorylase (maltopentaose) | maltopentaose + phosphate <-> D-Glucose 1-phosphate + Maltotetraose | cytosol | 2.4.1.1 | ERR2221157.contigs.RAST.CDS.630 | -
Maltodextrin phosphorylase (maltohexaose) | Maltohexaose + phosphate <-> D-Glucose 1-phosphate + maltopentaose | cytosol | 2.4.1.1 | ERR2221157.contigs.RAST.CDS.630 | -
Alpha-Glucosidase | H2O + Maltose -> 2 D-glucose | cytosol | 3.2.1.20 | ERR2221157.contigs.RAST.CDS.3230 or ERR2221157.contigs.RAST.CDS.3679 | -
maltose O-acetyltransferase | Acetyl-CoA + Maltose <-> Acetyl-maltose + CoA | cytosol | 2.3.1.79 | ERR2221157.contigs.RAST.CDS.3608 | -
Alpha, Alpha-Trehalase | H2O + Trehalose -> 2 D-glucose | cytosol | 3.2.1.28 | ERR2221157.contigs.RAST.CDS.3999 or ERR2221157.contigs.RAST.CDS.204 | -
glycogen synthase (ADPGlc) | ADP alpha-D-glucoside(2-) -> ADP + Glycogen + H+ | cytosol | 2.4.1.21 | ERR2221157.contigs.RAST.CDS.623 | -
glycogen phosphorylase | Glycogen + phosphate -> D-Glucose 1-phosphate | cytosol | - | ERR2221157.contigs.RAST.CDS.630 or ERR2221157.contigs.RAST.CDS.624 | -
maltose-6-phosphate hydrolase | H2O + Maltose 6-phosphate -> D-Glucose 6-phosphate + D-glucose | cytosol | 3.2.1.122 | ERR2221157.contigs.RAST.CDS.1245 or ERR2221157.contigs.RAST.CDS.2205 | -
UDPglucose Pyrophosphohydrolase | H2O + UDPglucose -> D-Glucose 1-phosphate + 2 H+ + UMP | cytosol | 3.6.1.45, 3.6.1.8, 3.6.1.9 | ERR2221157.contigs.RAST.CDS.3582 | -

Subsystem: Starch and sucrose metabolism